Protoporphyrin-IX biosynthesis in Mycolicibacterium fluoranthenivorans

Class: Porphyrin-containing compound metabolism. Proteins placed by automatic annotation (unreviewed entries).

Sub-pathway: 5-aminolevulinate from L-glutamyl-tRNA(Glu)
Step 1 of 2: glutamyl-tRNA reductase (EC 1.2.1.70). Genes: hemA (FHU31_001109, A0A7X5ZBD4)
  (S)-4-amino-5-oxopentanoate + tRNA(Glu) + NADP(+) = L-glutamyl-tRNA(Glu) + NADPH + H(+) [RHEA:12344]
Step 2 of 2: glutamate-1-semialdehyde 2,1-aminomutase (EC 5.4.3.8). Genes: hemL (FHU31_001128, A0A7X5TWR3)
  (S)-4-amino-5-oxopentanoate = 5-aminolevulinate [RHEA:14265]

Sub-pathway: coproporphyrinogen-III from 5-aminolevulinate
Step 1 of 4: porphobilinogen synthase (EC 4.2.1.24). Genes: FHU31_001112 (A0A7X5TWP5)
  2 5-aminolevulinate = porphobilinogen + 2 H2O + H(+) [RHEA:24064]
Step 4 of 4: uroporphyrinogen decarboxylase (EC 4.1.1.37). Genes: hemE (FHU31_002640, A0A7X5ZD29)
  uroporphyrinogen III + 4 H(+) = coproporphyrinogen III + 4 CO2 [RHEA:19865]
